Pathway: Glycerophospholipid metabolism - Priestia megaterium QM B1551
KEGG pathway bmq00564
Organism: Priestia megaterium QM B1551 (Prokaryotes > Bacteria > Bacilli > Priestia)
Genes are placed on KEGG's reference pathway by orthology. The organism may not use every step.
Class: Metabolism > Lipid metabolism

Phosphatidylcholine (PC) biosynthesis, PE => PC (module M00091, complete in this genome)
Step 1: Phosphatidylethanolamine => Phosphatidyl-N-methylethanolamine. S-Adenosyl-L-methionine + Phosphatidylethanolamine <=> S-Adenosyl-L-homocysteine + Phosphatidyl-N-methylethanolamine (R02056, EC 2.1.1.17). Catalysed by phosphatidylethanolamine/phosphatidyl-N-methylethanolamine N-methyltransferase: BMQ_3138.
Step 2: Phosphatidyl-N-methylethanolamine => Phosphatidyl-N-dimethylethanolamine. S-Adenosyl-L-methionine + Phosphatidyl-N-methylethanolamine <=> S-Adenosyl-L-homocysteine + Phosphatidyl-N-dimethylethanolamine (R03424, EC 2.1.1.71). Catalysed by phosphatidylethanolamine/phosphatidyl-N-methylethanolamine N-methyltransferase: BMQ_3138.
Step 3: Phosphatidyl-N-dimethylethanolamine => Phosphatidylcholine. S-Adenosyl-L-methionine + Phosphatidyl-N-dimethylethanolamine <=> S-Adenosyl-L-homocysteine + Phosphatidylcholine (R01320, EC 2.1.1.71). Catalysed by phosphatidylethanolamine/phosphatidyl-N-methylethanolamine N-methyltransferase: BMQ_3138.

Phosphatidylethanolamine (PE) biosynthesis, PA => PS => PE (module M00093, complete in this genome)
Step 1: Phosphatidate => CDP-diacylglycerol. CTP + Phosphatidate <=> Diphosphate + CDP-diacylglycerol (R01799, EC 2.7.7.41). Catalysed by phosphatidate cytidylyltransferase: cdsA (BMQ_4160).
Step 2: CDP-diacylglycerol => Phosphatidylserine. CDP-diacylglycerol + L-Serine <=> CMP + Phosphatidylserine (R01800, EC 2.7.8.8). Catalysed by CDP-diacylglycerol---serine O-phosphatidyltransferase: pssA (BMQ_2583), pssA (BMQ_4589), BMQ_pBM70159.
Step 3: Phosphatidylserine => Phosphatidylethanolamine. Phosphatidylserine <=> Phosphatidylethanolamine + CO2 (R02055, EC 4.1.1.65). Catalysed by phosphatidylserine decarboxylase: psd (BMQ_4588).

Further reactions
  1,2-Diacyl-sn-glycerol => Phosphatidate. ATP + 1,2-Diacyl-sn-glycerol <=> ADP + Phosphatidate (R02240, EC 2.7.1.107). Catalysed by diacylglycerol kinase (ATP): BMQ_0301.
  sn-Glycero-3-phosphocholine => sn-Glycerol 3-phosphate + Choline. sn-Glycero-3-phosphocholine + H2O <=> Choline + sn-Glycerol 3-phosphate (R01030, EC 3.1.4.46). Catalysed by glycerophosphoryl diester phosphodiesterase: BMQ_0464, glpQ (BMQ_2670), BMQ_3249, BMQ_4010, BMQ_4446, BMQ_pBM70053.
  sn-Glycerol 3-phosphate <=> Glycerone phosphate. sn-Glycerol 3-phosphate + NAD+ <=> Glycerone phosphate + NADH + H+ (R00842, EC 1.1.1.94). Catalysed by glycerol-3-phosphate dehydrogenase (NAD(P)+): gpsA (BMQ_4338).
  1-Acyl-sn-glycerol 3-phosphate => Phosphatidate. Phosphatidate + CoA <=> 1-Acyl-sn-glycerol 3-phosphate + Acyl-CoA (R02241, EC 2.3.1.51). Catalysed by 1-acyl-sn-glycerol-3-phosphate acyltransferase: BMQ_2515, plsC (BMQ_4345), BMQ_pBM70064.
  sn-Glycerol 3-phosphate <=> Glycerone phosphate. sn-Glycerol 3-phosphate + NADP+ <=> Glycerone phosphate + NADPH + H+ (R00844, EC 1.1.1.94). Catalysed by glycerol-3-phosphate dehydrogenase (NAD(P)+): gpsA.
  sn-Glycerol 3-phosphate <=> Glycerone phosphate. sn-Glycerol 3-phosphate + FAD <=> Glycerone phosphate + FADH2 (R00848, EC 1.1.5.3). Catalysed by glycerol-3-phosphate dehydrogenase: glpD (BMQ_0532).
  sn-Glycerol 3-phosphate => 1-Acyl-sn-glycerol 3-phosphate. Acyl phosphate + sn-Glycerol 3-phosphate <=> 1-Acyl-sn-glycerol 3-phosphate + Orthophosphate (R12241, EC 2.3.1.275). Catalysed by acyl phosphate:glycerol-3-phosphate acyltransferase: plsY (BMQ_2546), BMQ_2789.
  Ethanolamine <=> Acetaldehyde. Ethanolamine <=> Acetaldehyde + Ammonia (R00749, EC 4.3.1.7). Catalysed by ethanolamine ammonia-lyase large subunit: eutB (BMQ_2533), eutB (BMQ_3682); ethanolamine ammonia-lyase small subunit: eutC (BMQ_2532), eutC (BMQ_3681); ethanolamine utilization protein EutA: BMQ_2534, eutA (BMQ_3683).
  sn-Glycero-3-phosphoethanolamine => Ethanolamine + sn-Glycerol 3-phosphate. sn-Glycero-3-phosphoethanolamine + H2O <=> Ethanolamine + sn-Glycerol 3-phosphate (R01470, EC 3.1.4.46). Catalysed by glycerophosphoryl diester phosphodiesterase: BMQ_0464, glpQ, BMQ_3249, BMQ_4010, BMQ_4446, BMQ_pBM70053.
  CDP-diacylglycerol => Phosphatidylglycerophosphate. CDP-diacylglycerol + sn-Glycerol 3-phosphate <=> CMP + Phosphatidylglycerophosphate (R01801, EC 2.7.8.5). Catalysed by CDP-diacylglycerol---glycerol-3-phosphate 3-phosphatidyltransferase: pgsA (BMQ_4121).
  Phosphatidylglycerophosphate => Phosphatidylglycerol. Phosphatidylglycerophosphate + H2O <=> Phosphatidylglycerol + Orthophosphate (R02029, EC 3.1.3.27). Catalysed by phosphatidylglycerophosphatase: yqeG (BMQ_4586).
  Phosphatidylglycerol => Cardiolipin. 2 Phosphatidylglycerol <=> Cardiolipin + Glycerol (R07390, EC 2.7.8.-). Catalysed by cardiolipin synthase A/B: cls (BMQ_0482), cls (BMQ_0719), cls (BMQ_1495), clsB (BMQ_5187).
  Phosphatidylglycerol => Cardiolipin. Phosphatidylglycerol + Phosphatidylethanolamine <=> Cardiolipin + Ethanolamine (R11062, EC 2.7.8.-). Catalysed by cardiolipin synthase C: active.

Other genes on the map
  BMQ_4857: lysophospholipase [K01048; EC 3.1.1.5]
  BMQ_2106: phospholipase

Modules complete in this genome
  Phosphatidylcholine (PC) biosynthesis, PE => PC (M00091)
  Phosphatidylethanolamine (PE) biosynthesis, PA => PS => PE (M00093)
